# Ascorbate and aldarate metabolism - Methylocystis bryophila
KEGG pathway mbry00053
Organism: Methylocystis bryophila (Prokaryotes > Bacteria > Alphaproteobacteria > Methylocystis)
The steps and any description are KEGG's general ones. This genome's genes are matched to them by orthology.
Class: Metabolism > Carbohydrate metabolism

UDP-GlcA/GalA biosynthesis, UDP-Glc => UDP-GlcA => UDP-GalA (module M00999, complete in this genome)
Step 1: UDP-glucose => UDP-glucuronate. UDP-glucose + H2O + 2 NAD+ <=> UDP-glucuronate + 2 NADH + 2 H+ (R00286, EC 1.1.1.22). Catalysed by UDPglucose 6-dehydrogenase: B1812_01770.
Step 2: UDP-glucuronate <=> UDP-D-galacturonate (R01385, EC 5.1.3.6). Catalysed by UDP-glucuronate 4-epimerase: B1812_15680.

Further reactions
* D-Glucuronolactone <=> D-Glucarate. D-Glucuronolactone + NAD+ + 2 H2O <=> D-Glucarate + NADH + H+ (R02957, EC 1.2.1.3). Catalysed by aldehyde dehydrogenase (NAD+): B1812_01610.
* 2,5-Dioxopentanoate <=> 2-Oxoglutarate. 2,5-Dioxopentanoate + NADP+ + H2O <=> 2-Oxoglutarate + NADPH + H+ (R00264, EC 1.2.1.3). Catalysed by aldehyde dehydrogenase (NAD+): B1812_01610.

Modules complete in this genome
* UDP-GlcA/GalA biosynthesis, UDP-Glc => UDP-GlcA => UDP-GalA (M00999)
